Pathway: Folate transport and metabolism - Neorhizobium petrolearium
KEGG pathway npm04981
Organism: Neorhizobium petrolearium (Prokaryotes > Bacteria > Alphaproteobacteria > Neorhizobium)
Derived from the reference map by orthology, which does not show that the pathway is active here.
Only part of this genome's gene assignments is listed here.
Class: Organismal Systems > Digestive system

## Genes
- QEO92_10900: dihydrofolate reductase [K00287; EC 1.5.1.3]
- bmt (QEO92_10500): betaine--homocysteine S-methyltransferase [K00548; EC 2.1.1.13]
- QEO92_10545: methyltetrahydrofolate cobalamin methyltransferase [K00548; EC 2.1.1.13]
- metH (QEO92_11465): methionine synthase [K00548; EC 2.1.1.13]
- thyA (QEO92_10975): thymidylate synthase [K00560; EC 2.1.1.45]
- glyA (QEO92_05320): serine hydroxymethyltransferase [K00600; EC 2.1.2.1]
- QEO92_16450: 5-formyltetrahydrofolate cyclo-ligase [K01934; EC 6.3.3.2]
